A KEGG organism pathway
Organism: Helicobacter suis (Prokaryotes > Bacteria > Campylobacterota > Helicobacter)
Projected from a reference pathway through KEGG orthologs, so not all of it need apply to this organism.

Reactions:
  Primary alcohol <=> Aldehyde. Primary alcohol + NAD+ <=> Aldehyde + NADH + H+ (R00623, EC 1.1.1.1). Catalysed by alcohol dehydrogenase, propanol-preferring: cad_1 (NHP194022_02550).

The pathway described above: Fatty acid degradation - Helicobacter suis
KEGG pathway hsh00071
Class: Metabolism > Lipid metabolism
